A KEGG organism pathway
Organism: Marinobacter metalliresistant (Prokaryotes > Bacteria > other Gammaproteobacteria > Marinobacter)
Projected from a reference pathway through KEGG orthologs, so not all of it need apply to this organism.

## Reaction sequence 1
(1) Phosphoenolpyruvate + D-Erythrose 4-phosphate => 2-Dehydro-3-deoxy-D-arabino-heptonate 7-phosphate. Phosphoenolpyruvate + D-Erythrose 4-phosphate + H2O <=> 2-Dehydro-3-deoxy-D-arabino-heptonate 7-phosphate + Orthophosphate (R01826, EC 2.5.1.54). Catalysed by 3-deoxy-7-phosphoheptulonate synthase: NLK58_03050, NLK58_10895; 3-deoxy-7-phosphoheptulonate synthase: NLK58_04990.
(2) 2-Dehydro-3-deoxy-D-arabino-heptonate 7-phosphate => 3-Dehydroquinate. 2-Dehydro-3-deoxy-D-arabino-heptonate 7-phosphate <=> 3-Dehydroquinate + Orthophosphate (R03083, EC 4.2.3.4). Catalysed by 3-dehydroquinate synthase: aroB (NLK58_16820).
(3) 3-Dehydroquinate <=> 3-Dehydroshikimate. 3-Dehydroquinate <=> 3-Dehydroshikimate + H2O (R03084, EC 4.2.1.10). Catalysed by 3-dehydroquinate dehydratase II: aroQ (NLK58_10710).
(4) 3-Dehydroshikimate <=> Shikimate. Shikimate + NADP+ <=> 3-Dehydroshikimate + NADPH + H+ (R02413, EC 1.1.1.25). Catalysed by shikimate dehydrogenase: aroE (NLK58_12890).
(5) Shikimate => Shikimate 3-phosphate. ATP + Shikimate <=> ADP + Shikimate 3-phosphate (R02412, EC 2.7.1.71). Catalysed by shikimate kinase: NLK58_07575, aroK (NLK58_16815).
(6) Shikimate 3-phosphate <=> 5-O-(1-Carboxyvinyl)-3-phosphoshikimate. Phosphoenolpyruvate + Shikimate 3-phosphate <=> Orthophosphate + 5-O-(1-Carboxyvinyl)-3-phosphoshikimate (R03460, EC 2.5.1.19). Catalysed by cyclohexadieny/prephenate dehydrogenase / 3-phosphoshikimate 1-carboxyvinyltransferase: NLK58_00805.
(7) 5-O-(1-Carboxyvinyl)-3-phosphoshikimate => Chorismate. 5-O-(1-Carboxyvinyl)-3-phosphoshikimate <=> Chorismate + Orthophosphate (R01714, EC 4.2.3.5). Catalysed by chorismate synthase: aroC (NLK58_03170).

## Reaction sequence 2
(1) Chorismate => Anthranilate. Chorismate + Ammonia <=> Anthranilate + Pyruvate + H2O (R00985, EC 4.1.3.27). Catalysed by anthranilate synthase component I: trpE (NLK58_11055); anthranilate synthase component II: NLK58_11060. Alternatively: Chorismate + L-Glutamine <=> Anthranilate + Pyruvate + L-Glutamate (R00986, EC 4.1.3.27). Catalysed by anthranilate synthase component I: trpE; anthranilate synthase component II: NLK58_11060.
(2) Anthranilate <=> N-(5-Phospho-D-ribosyl)anthranilate. N-(5-Phospho-D-ribosyl)anthranilate + Diphosphate <=> Anthranilate + 5-Phospho-alpha-D-ribose 1-diphosphate (R01073, EC 2.4.2.18). Catalysed by anthranilate phosphoribosyltransferase: trpD (NLK58_11065).
(3) N-(5-Phospho-D-ribosyl)anthranilate <=> 1-(2-Carboxyphenylamino)-1-deoxy-D-ribulose 5-phosphate (R03509, EC 5.3.1.24). Catalysed by phosphoribosylanthranilate isomerase: NLK58_03120.
(4) 1-(2-Carboxyphenylamino)-1-deoxy-D-ribulose 5-phosphate <=> Indoleglycerol phosphate. 1-(2-Carboxyphenylamino)-1-deoxy-D-ribulose 5-phosphate <=> Indoleglycerol phosphate + CO2 + H2O (R03508, EC 4.1.1.48). Catalysed by indole-3-glycerol phosphate synthase: trpC (NLK58_11070).
(5) Indoleglycerol phosphate <=> L-Tryptophan. L-Serine + Indoleglycerol phosphate <=> L-Tryptophan + D-Glyceraldehyde 3-phosphate + H2O (R02722, EC 4.2.1.20). Catalysed by tryptophan synthase alpha chain: trpA (NLK58_03110); tryptophan synthase beta chain: trpB (NLK58_03115); tryptophan synthase beta chain: NLK58_08830.

## Reaction sequence 3 (genes listed for only part of it)
(1) Chorismate <=> Prephenate (R01715, EC 5.4.99.5). Catalysed by chorismate mutase / prephenate dehydratase: pheA (NLK58_00795).
(2) Prephenate => L-Arogenate. Reaction R01731. No gene is listed for this step.
(3) L-Arogenate => L-Tyrosine. L-Arogenate + NAD+ <=> L-Tyrosine + CO2 + NADH + H+ (R00732, EC 1.3.1.43). Catalysed by cyclohexadieny/prephenate dehydrogenase / 3-phosphoshikimate 1-carboxyvinyltransferase: NLK58_00805.

## Further reactions
* Prephenate => Phenylpyruvate. Prephenate <=> Phenylpyruvate + H2O + CO2 (R01373, EC 4.2.1.51). Catalysed by chorismate mutase / prephenate dehydratase: pheA.
* Phenylpyruvate <=> L-Phenylalanine. L-Phenylalanine + 2-Oxoglutarate <=> Phenylpyruvate + L-Glutamate (R00694, EC 2.6.1.1, 2.6.1.9). Catalysed by aspartate aminotransferase: NLK58_00845, NLK58_10970; histidinol-phosphate aminotransferase: hisC (NLK58_00800), hisC (NLK58_06515).
* Prephenate <=> 3-(4-Hydroxyphenyl)pyruvate. Prephenate + NAD+ <=> 3-(4-Hydroxyphenyl)pyruvate + CO2 + NADH + H+ (R01728, EC 1.3.1.12). Catalysed by cyclohexadieny/prephenate dehydrogenase / 3-phosphoshikimate 1-carboxyvinyltransferase: NLK58_00805.
* 3-(4-Hydroxyphenyl)pyruvate <=> L-Tyrosine. L-Tyrosine + 2-Oxoglutarate <=> 3-(4-Hydroxyphenyl)pyruvate + L-Glutamate (R00734, EC 2.6.1.1, 2.6.1.9). Catalysed by aspartate aminotransferase: NLK58_00845, NLK58_10970; histidinol-phosphate aminotransferase: hisC.
* L-Arogenate => L-Phenylalanine. L-Arogenate <=> L-Phenylalanine + H2O + CO2 (R00691, EC 4.2.1.51). Catalysed by chorismate mutase / prephenate dehydratase: pheA.
* Indoleglycerol phosphate <=> Indole. Indoleglycerol phosphate <=> Indole + D-Glyceraldehyde 3-phosphate (R02340, EC 4.2.1.20). Catalysed by tryptophan synthase alpha chain: trpA; tryptophan synthase beta chain: trpB; tryptophan synthase beta chain: NLK58_08830.
* Indole => L-Tryptophan. L-Serine + Indole <=> L-Tryptophan + H2O (R00674, EC 4.2.1.20). Catalysed by tryptophan synthase alpha chain: trpA; tryptophan synthase beta chain: trpB; tryptophan synthase beta chain: NLK58_08830.

The pathway described above: Phenylalanine, tyrosine and tryptophan biosynthesis - Marinobacter metalliresistant
KEGG pathway mmee00400
Class: Metabolism > Amino acid metabolism

## Modules complete in this genome
* Shikimate pathway, phosphoenolpyruvate + erythrose-4P => chorismate (M00022)
* Tryptophan biosynthesis, chorismate => tryptophan (M00023)
